Solute transport > primary active transport > V-type ATPase complex > peripheral V1 subcomplex > subunit E
Actinidia chinensis, MapMan bin assignment (PLAZA 5.0)

Identifier: 24.1.1.2.5
Parent bin: Solute transport > primary active transport > V-type ATPase complex > peripheral V1 subcomplex

Genes assigned to this bin (5):
Actinidia22708, Actinidia11488, Actinidia27345, Actinidia28592, Actinidia01406
